# Lipid metabolism > glycerolipid biosynthesis > phosphatidate > endoplasmic reticulum phosphatidate biosynthesis > glycerol-3-phosphate acyltransferase (GPAT9)

Organism: Quercus lobata
Source: MapMan bin assignment (PLAZA 5.0)

Genes assigned to this bin (3):
- LOC115965809 (glycerol-3-phosphate acyltransferase 9-like)
- LOC115967303 (glycerol-3-phosphate acyltransferase 9-like)
- LOC115967478 (glycerol-3-phosphate acyltransferase 9)

Identifier: 5.2.1.2.3
Parent bin: Lipid metabolism > glycerolipid biosynthesis > phosphatidate > endoplasmic reticulum phosphatidate biosynthesis
